Chorismate biosynthesis in Methanobacterium bryantii

Class: Metabolic intermediate biosynthesis. Proteins placed by automatic annotation (unreviewed entries).

Sub-pathway: chorismate from D-erythrose 4-phosphate and phosphoenolpyruvate
Step 3 of 7: 3-dehydroquinate dehydratase (EC 4.2.1.10). Genes: aroD (ASJ80_00895, A0A2A2H2M3)
  3-dehydroquinate = 3-dehydroshikimate + H2O [RHEA:21096]
Step 4 of 7: shikimate dehydrogenase (NADP(+)) (EC 1.1.1.25). Genes: aroE (ASJ80_00860, A0A2A2H2M6)
  shikimate + NADP(+) = 3-dehydroshikimate + NADPH + H(+) [RHEA:17737]
Step 5 of 7: shikimate kinase (EC 2.7.1.71). Genes: aroK (ASJ80_15095, A0A2A2HA08)
  shikimate + ATP = 3-phosphoshikimate + ADP + H(+) [RHEA:13121]
Step 6 of 7: 3-phosphoshikimate 1-carboxyvinyltransferase (EC 2.5.1.19). Genes: aroA (ASJ80_02895, A0A2A2H3J1)
  3-phosphoshikimate + phosphoenolpyruvate = 5-O-(1-carboxyvinyl)-3-phosphoshikimate + phosphate [RHEA:21256]
Step 7 of 7: chorismate synthase (EC 4.2.3.5). Genes: aroC (ASJ80_15315, A0A2A2H9Y1)
  5-O-(1-carboxyvinyl)-3-phosphoshikimate = chorismate + phosphate [RHEA:21020]
